IMP biosynthesis via de novo pathway in Butyricimonas faecihominis

Class: Purine metabolism. Proteins placed by automatic annotation (unreviewed entries).

Sub-pathway: IMP from 5-formamido-1-(5-phospho-D-ribosyl)imidazole-4-carboxamide
Step 1 of 1: IMP cyclohydrolase (EC 3.5.4.10); phosphoribosylaminoimidazolecarboxamide formyltransferase (EC 2.1.2.3). Genes: purH (GGR14_000258, A0A7W6MWZ9)
  IMP + H2O = 5-formamido-1-(5-phospho-D-ribosyl)imidazole-4-carboxamide [RHEA:18445]
  (6R)-10-formyltetrahydrofolate + 5-amino-1-(5-phospho-beta-D-ribosyl)imidazole-4-carboxamide = 5-formamido-1-(5-phospho-D-ribosyl)imidazole-4-carboxamide + (6S)-5,6,7,8-tetrahydrofolate [RHEA:22192]

Sub-pathway: N(1)-(5-phospho-D-ribosyl)glycinamide from 5-phospho-alpha-D-ribose 1-diphosphate
Step 1 of 2: amidophosphoribosyltransferase (EC 2.4.2.14). Genes: GGR14_002287 (A0A7W6HXY7)
  5-phospho-beta-D-ribosylamine + L-glutamate + diphosphate = 5-phospho-alpha-D-ribose 1-diphosphate + L-glutamine + H2O [RHEA:14905]
Step 2 of 2: phosphoribosylamine--glycine ligase (EC 6.3.4.13). Genes: purD (GGR14_001069, A0A7W6MXZ6)
  5-phospho-beta-D-ribosylamine + glycine + ATP = N(1)-(5-phospho-beta-D-ribosyl)glycinamide + ADP + phosphate + H(+) [RHEA:17453]

Sub-pathway: N(2)-formyl-N(1)-(5-phospho-D-ribosyl)glycinamide from N(1)-(5-phospho-D-ribosyl)glycinamide (10-formyl THF route)
Step 1 of 1: phosphoribosylglycinamide formyltransferase 1 (EC 2.1.2.2). Genes: purN (GGR14_002559, A0A7W6HXE3)
  N(1)-(5-phospho-beta-D-ribosyl)glycinamide + (6R)-10-formyltetrahydrofolate = N(2)-formyl-N(1)-(5-phospho-beta-D-ribosyl)glycinamide + (6S)-5,6,7,8-tetrahydrofolate + H(+) [RHEA:15053]

Sub-pathway: 5-amino-1-(5-phospho-D-ribosyl)imidazole from N(2)-formyl-N(1)-(5-phospho-D-ribosyl)glycinamide
Step 1 of 2: phosphoribosylformylglycinamidine synthase (EC 6.3.5.3). Genes: purL (GGR14_000302, A0A7W6HT69)
  N(2)-formyl-N(1)-(5-phospho-beta-D-ribosyl)glycinamide + L-glutamine + ATP + H2O = 2-formamido-N(1)-(5-O-phospho-beta-D-ribosyl)acetamidine + L-glutamate + ADP + phosphate + H(+) [RHEA:17129]
Step 2 of 2: phosphoribosylformylglycinamidine cyclo-ligase (EC 6.3.3.1). Genes: GGR14_001007 (A0A7W6MXW9)
  2-formamido-N(1)-(5-O-phospho-beta-D-ribosyl)acetamidine + ATP = 5-amino-1-(5-phospho-beta-D-ribosyl)imidazole + ADP + phosphate + H(+) [RHEA:23032]

Sub-pathway: 5-amino-1-(5-phospho-D-ribosyl)imidazole-4-carboxylate from 5-amino-1-(5-phospho-D-ribosyl)imidazole (N5-CAIR route)
Step 2 of 2: 5-(carboxyamino)imidazole ribonucleotide mutase (EC 5.4.99.18). Genes: purE (GGR14_003062, A0A7W6HYC5)
  5-carboxyamino-1-(5-phospho-D-ribosyl)imidazole + H(+) = 5-amino-1-(5-phospho-D-ribosyl)imidazole-4-carboxylate [RHEA:13193]

Sub-pathway: 5-amino-1-(5-phospho-D-ribosyl)imidazole-4-carboxamide from 5-amino-1-(5-phospho-D-ribosyl)imidazole-4-carboxylate
Step 1 of 2: phosphoribosylaminoimidazolesuccinocarboxamide synthase (EC 6.3.2.6). Genes: purC (GGR14_000836, A0A7W6HU81)
  5-amino-1-(5-phospho-D-ribosyl)imidazole-4-carboxylate + L-aspartate + ATP = (2S)-2-[5-amino-1-(5-phospho-beta-D-ribosyl)imidazole-4-carboxamido]succinate + ADP + phosphate + 2 H(+) [RHEA:22628]
Step 2 of 2: adenylosuccinate lyase (EC 4.3.2.2). Genes: GGR14_000509 (A0A7W6HTL8)
  (2S)-2-[5-amino-1-(5-phospho-beta-D-ribosyl)imidazole-4-carboxamido]succinate = 5-amino-1-(5-phospho-beta-D-ribosyl)imidazole-4-carboxamide + fumarate [RHEA:23920]
  N(6)-(1,2-dicarboxyethyl)-AMP = fumarate + AMP [RHEA:16853]
